Pathway: Monobactam biosynthesis - Atribacter laminatus
KEGG pathway alam00261
Organism: Atribacter laminatus (Prokaryotes > Bacteria > Atribacterota > Atribacter)
Derived from the reference map by orthology, which does not show that the pathway is active here.
Class: Metabolism > Biosynthesis of other secondary metabolites

Monobactams are beta-lactam antibiotics containing a monocyclic beta-lactam nucleus, which is structurally different from penicillin and cephalosporin core structures with another fused ring. This diagram shows biosynthesis of nocardicin A, a naturally occurring monobactam, via the pentapeptide formed by condensation of L-4-hydroxyphenylglycine (L-pHPG), L-arginine and L-serine. Other naturally occurring monobactams are also shown but the biosynthetic pathway is not yet fully characterized. Sulfazecin and other 3-aminomonobactamic acid derivatives are derived from serine or threonine, and tabtoxinine-beta-lactam is a phytotoxin. Aztreonam, a synthetic monobactam originally isolated as SQ 26,180 from Chromobacterium violaceum, is the first clinically used monobactam.

## Reactions
  L-Aspartate => 4-Phospho-L-aspartate. ATP + L-Aspartate <=> ADP + 4-Phospho-L-aspartate (R00480, EC 2.7.2.4). Catalysed by aspartate kinase: lysC_1 (RT761_00174), lysC_2 (RT761_01484).
  Pyruvate + L-Aspartate 4-semialdehyde => (2S,4S)-4-Hydroxy-2,3,4,5-tetrahydrodipicolinate. L-Aspartate 4-semialdehyde + Pyruvate <=> (2S,4S)-4-Hydroxy-2,3,4,5-tetrahydrodipicolinate + H2O (R10147, EC 4.3.3.7). Catalysed by 4-hydroxy-tetrahydrodipicolinate synthase: dapA (RT761_01485).
  (2S,4S)-4-Hydroxy-2,3,4,5-tetrahydrodipicolinate => 2,3,4,5-Tetrahydrodipicolinate. 2,3,4,5-Tetrahydrodipicolinate + NAD+ + H2O <=> (2S,4S)-4-Hydroxy-2,3,4,5-tetrahydrodipicolinate + NADH + H+ (R04198, EC 1.17.1.8). Catalysed by 4-hydroxy-tetrahydrodipicolinate reductase: dapB (RT761_01481).
  (2S,4S)-4-Hydroxy-2,3,4,5-tetrahydrodipicolinate => 2,3,4,5-Tetrahydrodipicolinate. 2,3,4,5-Tetrahydrodipicolinate + NADP+ + H2O <=> (2S,4S)-4-Hydroxy-2,3,4,5-tetrahydrodipicolinate + NADPH + H+ (R04199, EC 1.17.1.8). Catalysed by 4-hydroxy-tetrahydrodipicolinate reductase: dapB.

## Other genes on the map
  asd (RT761_00173): Aspartate-semialdehyde dehydrogenase [K00133; EC 1.2.1.11]
